Thiamine diphosphate biosynthesis in Pseudohaemophilus paraphrohaemolyticus

Class: Cofactor biosynthesis. Proteins placed by automatic annotation (unreviewed entries).

Sub-pathway: 4-methyl-5-(2-phosphoethyl)-thiazole from 5-(2-hydroxyethyl)-4-methylthiazole
Step 1 of 1: hydroxyethylthiazole kinase (EC 2.7.1.50). Genes: thiM (DPV92_01945, A0A369ZVJ2)
  5-(2-hydroxyethyl)-4-methylthiazole + ATP = 4-methyl-5-(2-phosphooxyethyl)-thiazole + ADP + H(+) [RHEA:24212]

Sub-pathway: thiamine phosphate from 4-amino-2-methyl-5-diphosphomethylpyrimidine and 4-methyl-5-(2-phosphoethyl)-thiazole
Step 1 of 1: thiamine phosphate synthase (EC 2.5.1.3). Genes: thiE (DPV92_01935, A0A369ZVG6)
  2-(2-carboxy-4-methylthiazol-5-yl)ethyl phosphate + 4-amino-2-methyl-5-(diphosphooxymethyl)pyrimidine + 2 H(+) = thiamine phosphate + CO2 + diphosphate [RHEA:47848]
  2-[(2R,5Z)-2-carboxy-4-methylthiazol-5(2H)-ylidene]ethyl phosphate + 4-amino-2-methyl-5-(diphosphooxymethyl)pyrimidine + 2 H(+) = thiamine phosphate + CO2 + diphosphate [RHEA:47844]
  4-methyl-5-(2-phosphooxyethyl)-thiazole + 4-amino-2-methyl-5-(diphosphooxymethyl)pyrimidine + H(+) = thiamine phosphate + diphosphate [RHEA:22328]

Sub-pathway: thiamine diphosphate from thiamine phosphate
Step 1 of 1: thiamine-phosphate kinase (EC 2.7.4.16). Genes: thiL (DPV92_02745, A0A369ZVY2)
  thiamine phosphate + ATP = thiamine diphosphate + ADP [RHEA:15913]

Not placed at a step:
Member: tRNA uracil 4-sulfurtransferase (EC 2.8.1.4). Genes: thiI (DPV92_07125, A0A369ZM40)
  [ThiI sulfur-carrier protein]-S-sulfanyl-L-cysteine + a uridine in tRNA + 2 reduced [2Fe-2S]-[ferredoxin] + ATP + H(+) = [ThiI sulfur-carrier protein]-L-cysteine + a 4-thiouridine in tRNA + 2 oxidized [2Fe-2S]-[ferredoxin] + AMP + diphosphate [RHEA:24176]
  [ThiS sulfur-carrier protein]-C-terminal Gly-Gly-AMP + S-sulfanyl-L-cysteinyl-[cysteine desulfurase] + AH2 = [ThiS sulfur-carrier protein]-C-terminal-Gly-aminoethanethioate + L-cysteinyl-[cysteine desulfurase] + A + AMP + 2 H(+) [RHEA:43340]
Member: aminopyrimidine aminohydrolase (EC 3.5.99.2). Genes: tenA (DPV92_01965, A0A369ZU63)
  4-amino-5-aminomethyl-2-methylpyrimidine + H2O = 4-amino-5-hydroxymethyl-2-methylpyrimidine + NH4(+) [RHEA:31799]
  thiamine + H2O = 5-(2-hydroxyethyl)-4-methylthiazole + 4-amino-5-hydroxymethyl-2-methylpyrimidine + H(+) [RHEA:17509]
Other members. Genes: thiD (DPV92_01940, A0A369ZXD3)
